Organism: Planctomicrobium piriforme. Proteins placed by automatic annotation (unreviewed entries).

Member: phosphatidylglycerol--prolipoprotein diacylglyceryl transferase (EC 2.5.1.145). Genes: lgt (SAMN05421753_106225, A0A1I3G8A4)
  L-cysteinyl-[prolipoprotein] + a 1,2-diacyl-sn-glycero-3-phospho-(1'-sn-glycerol) = an S-1,2-diacyl-sn-glyceryl-L-cysteinyl-[prolipoprotein] + sn-glycerol 1-phosphate + H(+) [RHEA:56712]

Pathway: lipoprotein biosynthesis (diacylglyceryl transfer) (protein modification) in Planctomicrobium piriforme.
